# Mismatch repair - Blautia hydrogenotrophica
KEGG pathway bhv03430
Organism: Blautia hydrogenotrophica (Prokaryotes > Bacteria > Clostridia > Blautia)
The steps and any description are KEGG's general ones. This genome's genes are matched to them by orthology.
Class: Genetic Information Processing > Replication and repair

## Genes
* mutS_1 (BLHYD_16150): DNA mismatch repair protein MutS [K03555]
* mutS2 (BLHYD_09000): Endonuclease MutS2 [K07456]
* mutL (BLHYD_16160): DNA mismatch repair protein MutL [K03572]
* rep (BLHYD_18370): ATP-dependent DNA helicase Rep [K03657; EC 5.6.2.4]
* yjcD (BLHYD_20820): Putative ATP-dependent DNA helicase YjcD [K03657; EC 5.6.2.4]
* pcrA (BLHYD_27580): ATP-dependent DNA helicase PcrA [K03657; EC 5.6.2.4]
* xseA (BLHYD_20690): Exodeoxyribonuclease 7 large subunit [K03601; EC 3.1.11.6]
* xseB (BLHYD_20680): Exodeoxyribonuclease 7 small subunit [K03602; EC 3.1.11.6]
* recJ (BLHYD_11800): Single-stranded-DNA-specific exonuclease RecJ [K07462; EC 3.1.-.-]
* ssb (BLHYD_07420): Single-stranded DNA-binding protein [K03111]
* BLHYD_21980: Single-stranded DNA-binding protein [K03111]
* dnaE (BLHYD_00520): DNA polymerase III subunit alpha [K02337; EC 2.7.7.7]
* polC_2 (BLHYD_12900): DNA polymerase III PolC-type [K03763; EC 2.7.7.7]
* dnaN (BLHYD_00020): Beta sliding clamp [K02338; EC 2.7.7.7]
* ruvB_2 (BLHYD_30510): Holliday junction ATP-dependent DNA helicase RuvB [K02343; EC 2.7.7.7]
* yqeN (BLHYD_04060): putative protein YqeN [K02340; EC 2.7.7.7]
* BLHYD_00180: hypothetical protein [K02341; EC 2.7.7.7]
* polC_1 (BLHYD_05210): DNA polymerase III PolC-type [K02342; EC 2.7.7.7]
* ligA (BLHYD_13060): DNA ligase [K01972; EC 6.5.1.2]
